Organism: Physcomitrium patens
Source: MapMan bin assignment (MapMan store resource 542)

Genes assigned to this bin (3):
- pp3c4_15540v3.1
- pp3c12_4230v3.1
- pp3c5_6330v3.1

MapMan bin: RNA processing > RNA homeostasis > NMD Nonsense-Mediated Decay > co-effector protein (UPF3)
Identifier: 16.4.6.5
Parent bin: RNA processing > RNA homeostasis > NMD Nonsense-Mediated Decay
